A KEGG organism pathway
Organism: Flavobacterium azooxidireducens (Prokaryotes > Bacteria > Bacteroidota > Flavobacterium)
Derived from the reference map by orthology, which does not show that the pathway is active here.

Reactions
  L-Methionine => S-Adenosyl-L-methionine. Orthophosphate + Diphosphate + S-Adenosyl-L-methionine <=> ATP + L-Methionine + H2O (R00177, EC 2.5.1.6). Catalysed by S-adenosylmethionine synthetase: metK (M0M57_09385).
  cis-beta-D-Glucosyl-2-hydroxycinnamate => cis-2-Hydroxycinnamate. cis-beta-D-Glucosyl-2-hydroxycinnamate + H2O <=> cis-2-Hydroxycinnamate + D-Glucose (R04998, EC 3.2.1.21). Catalysed by beta-glucosidase: M0M57_05520, bglX (M0M57_12110).

The pathway described above: Biosynthesis of various plant secondary metabolites - Flavobacterium azooxidireducens
KEGG pathway faz00999
Class: Metabolism > Biosynthesis of other secondary metabolites
